AGORA2 Micrococcus luteus 1058 MLUT: Vitamin B6 metabolism
Organism: Micrococcus luteus 1058 MLUT
4 reactions and 5 genes.
Reactions are grouped by the subsystem they have in other AGORA2 strains.

reaction | equation | compartment | EC | gene rule | PMID
E4PD: Erythrose 4-phosphate dehydrogenase | D-Erythrose 4-phosphate + Water + Nicotinamide adenine dinucleotide <=> 4-Phospho-D-erythronate + 2 proton + Nicotinamide adenine dinucleotide - reduced | cytoplasm | 1.2.1.72 | Micrococcus_luteus_1058_MLUT__.RAST.CDS.1795 | -
PLPS: Pyridoxine biosynthesis glutamine amidotransferase | Glyceraldehyde 3-phosphate + L-glutamine + D-ribulose 5-phosphate(2-) => L-glutamate + 3 Water + proton + hydrogenphosphate + Pyridoxal 5-phosphate | cytoplasm | 2.4.2.- | Micrococcus_luteus_1058_MLUT__.RAST.CDS.667 or Micrococcus_luteus_1058_MLUT__.RAST.CDS.666 | -
OHPBAT: O-Phospho-4-hydroxy-L-threonine:2-oxoglutarate aminotransferase | L-glutamate + 2-Oxo-3-hydroxy-4-phosphobutanoate <=> 2-Oxoglutarate + O-Phospho-4-hydroxy-L-threonine | cytoplasm | 2.6.1.52 | Micrococcus_luteus_1058_MLUT__.RAST.CDS.2043 | -
4HTHRS: 4-Hydroxy-L-threonine synthase | Water + O-Phospho-4-hydroxy-L-threonine => 4-Hydroxy-L-threonine + hydrogenphosphate | cytoplasm | 4.2.3.1 | Micrococcus_luteus_1058_MLUT__.RAST.CDS.1125 | -